UDP-alpha-D-glucuronate biosynthesis in Kocuria rhizophila DC2201

Class: Nucleotide-sugar biosynthesis. Proteins placed by automatic annotation (unreviewed entries).

Sub-pathway: UDP-alpha-D-glucuronate from UDP-alpha-D-glucose
Step 1 of 1: UDP-glucose 6-dehydrogenase (EC 1.1.1.22). Genes: udg (KRH_12660, B2GHR0)
  UDP-alpha-D-glucose + 2 NAD(+) + H2O = UDP-alpha-D-glucuronate + 2 NADH + 3 H(+) [RHEA:23596]
